# Lysine biosynthesis - Liolophura japonica (common chiton)
KEGG pathway ljp00300
Organism: Liolophura japonica (common chiton) (Eukaryotes > Animals > other Protostomes > Mollusks)
Genes are placed on KEGG's reference pathway by orthology. The organism may not use every step.
Only part of this genome's gene assignments is listed here.
Class: Metabolism > Amino acid metabolism

Reactions:
* 2-Oxoadipate <=> L-2-Aminoadipate. L-2-Aminoadipate + 2-Oxoglutarate <=> 2-Oxoadipate + L-Glutamate (R01939, EC 2.6.1.39). Catalysed by kynurenine/2-aminoadipate aminotransferase: 135471089.
* LL-2,6-Diaminoheptanedioate <=> meso-2,6-Diaminoheptanedioate (R02735, EC 5.1.1.7). Catalysed by diaminopimelate epimerase: 135479781, 135479782.
* meso-2,6-Diaminoheptanedioate => L-Lysine. meso-2,6-Diaminoheptanedioate <=> L-Lysine + CO2 (R00451, EC 4.1.1.20). Catalysed by diaminopimelate decarboxylase: 135468845.
